# Pseudomonas aeruginosa B14130

Carbohydrate-active enzymes of this genome, by CAZy family (locus or protein name [GenBank protein]).
Taxonomy ID: 287
Lineage: cellular organisms; Bacteria; Pseudomonadati; Pseudomonadota; Gammaproteobacteria; Pseudomonadales; Pseudomonadaceae; Pseudomonas; group; Pseudomonas aeruginosa
Glycoside Hydrolases (GH) in 26 proteins; GlycosylTransferases (GT) in 45 proteins; Polysaccharide Lyases (PL) in 3 proteins; Carbohydrate Esterases (CE) in 4 proteins; Auxiliary Activitys (AA) in 1 proteins; Carbohydrate-Binding Modules (CBM) in 13 proteins

GH1
  EJP72_02445 [AZN56423.1]
GH3
  EJP72_12385 (BglX) [AZN58214.1]
  EJP72_20110 [AZN59534.1]
GH13
  EJP72_14620 [AZN58609.1]
  EJP72_14815 (fragment) [AZN58638.1]
  EJP72_14625 (TreS) [AZN58610.1]
GH17+GT2
  EJP72_09200 [AZN57649.1]
GH18+CBM12
  EJP72_15930 [AZN58819.1]
GH19
  EJP72_26845 [AZN60731.1]
GH23
  EJP72_24035 (MltF) [AZN60240.1]
  EJP72_20190 [AZN59550.1]
  EJP72_19380 [AZN59411.1]
GH23+CBM50+CBM50+CBM50
  EJP72_12875 [AZN58302.1]
GH50
  EJP72_08550 [AZN57525.1]
GH73
  EJP72_08755 (FlgJ) [AZN57566.1]
GH103
  EJP72_05570 [AZN56987.1]
  EJP72_25245 [AZN60460.1]
  EJP72_25290 (MltB) [AZN60468.1]
GH166+CE21
  EJP72_20425 [AZN59593.1]
GH186
  EJP72_01655 [AZN56279.1]
GHnc
  EJP72_25285 [AZN60467.1]
  EJP72_04720 [AZN56836.1]
  EJP72_19890 (MltG) [AZN59493.1]
GT1
  EJP72_22635 [AZN59977.1]
GT2
  EJP72_08375 [AZN57491.1]
  EJP72_03020 [AZN56529.1]
  EJP72_09030 [AZN57620.1]
  EJP72_22870 [AZN60022.1]
  EJP72_02070 [AZN56358.1]
  EJP72_06630 [AZN57176.1]
  EJP72_20890 [AZN59666.1]
  EJP72_00275 [AZN56028.1]
  EJP72_22935 [AZN60032.1]
  EJP72_10370 [AZN61740.1]
  EJP72_01660 [AZN56280.1]
GT2+GT2
  EJP72_08810 [AZN57577.1]
GT4
  EJP72_10345 [AZN61737.1]
  EJP72_21215 [AZN59724.1]
  EJP72_07375 [AZN57317.1]
  EJP72_29745 [AZN61262.1]
  EJP72_15625 [AZN58766.1]
  EJP72_29710 [AZN61255.1]
  EJP72_06260 [AZN57115.1]
  EJP72_29700 [AZN61253.1]
  EJP72_10365 [AZN57852.1]
  EJP72_20400 [AZN59589.1]
  EJP72_20855 [AZN59660.1]
  EJP72_02020 [AZN56348.1]
  EJP72_29750 [AZN61263.1]
  EJP72_10375 [AZN57853.1]
  EJP72_02050 [AZN56354.1]
  EJP72_00265 [AZN61684.1]
  EJP72_29705 [AZN61254.1]
GT5
  EJP72_14695 (GlgA) [AZN61765.1]
GT9
  EJP72_02010 (WaaF) [AZN56347.1]
GT19
  EJP72_23420 [AZN60120.1]
GT28
  EJP72_05735 (MurG) [AZN57018.1]
GT30
  EJP72_02130 [AZN56369.1]
GT35
  EJP72_14580 [AZN58601.1]
GT51
  EJP72_03650 (MrcB) [AZN56644.1]
  EJP72_28165 (MtgA) [AZN60980.1]
  EJP72_01830 [AZN56311.1]
GT83
  EJP72_22950 [AZN60035.1]
GT104
  EJP72_19310 (EarP) [AZN59399.1]
GT119
  EJP72_05730 (FtsW) [AZN57017.1]
  EJP72_25295 (RodA) [AZN61832.1]
GT121
  EJP72_02075 [AZN56359.1]
PL5
  EJP72_22900 [AZN60026.1]
PL7
  EJP72_12695 [AZN58272.1]
  EJP72_09220 [AZN57653.1]
CE4
  EJP72_11010 (PuuE) [AZN57965.1]
CE9
  EJP72_24000 (NagA) [AZN60234.1]
CE11
  EJP72_05765 [AZN57024.1]
AA10+CBM73
  EJP72_07425 [AZN57327.1]
CBM48+GH13
  EJP72_14630 (GlgB) [AZN61763.1]
  EJP72_14690 (TreZ) [AZN61764.1]
  EJP72_14670 (GlgX) [AZN58618.1]
CBM50
  EJP72_23320 [AZN60101.1]
  EJP72_02480 [AZN56430.1]
  EJP72_30540 [AZN61412.1]
  EJP72_01015 (LysM) [AZN56162.1]
  EJP72_02345 [AZN56406.1]
CBMnc+CBM22
  EJP72_18835 [AZN59320.1]